Organism: Prasinoderma coloniale
Source: MapMan bin assignment (PLAZA 5.0)

Genes assigned to this bin (1):
- PRCOL_00005926

MapMan bin: Carbohydrate metabolism > sucrose metabolism > degradation > hexokinase
Identifier: 3.1.4.3
Parent bin: Carbohydrate metabolism > sucrose metabolism > degradation
